Organism: Arabidopsis halleri
Source: PlantRegMap
Method: promoter scan with the factor's binding motif, no further support

Genes with the motif in their promoter (175):
Araha.14384s0001, Araha.1433s0011, Araha.6213s0001, Araha.5777s0009, Araha.33356s0004, Araha.7020s0002, Araha.4543s0002, Araha.16110s0006, Araha.12494s0002, Araha.0310s0008, Araha.26715s0002, Araha.6422s0001, Araha.8818s0009, Araha.13195s0002, Araha.43502s0001, Araha.28422s0002, Araha.29818s0001, Araha.33222s0002, Araha.11756s0248, Araha.60175s0003, Araha.41631s0001, Araha.10539s0004, Araha.10017s0004, Araha.44628s0002, Araha.33985s0005,
Araha.31974s0003, Araha.45442s0001, Araha.20560s0006, Araha.31974s0004, Araha.28833s0003, Araha.31673s0014, Araha.7505s0007, Araha.2699s0010, Araha.18435s0001, Araha.14169s0011, Araha.1713s0001, Araha.10789s0007, Araha.0550s0016, Araha.1985s0001, Araha.11658s0002, Araha.3205s0018, Araha.23803s0002, Araha.10789s0012, Araha.13949s0006, Araha.6635s0001, Araha.0746s0004, Araha.27014s0010, Araha.1807s0009, Araha.12757s0001, Araha.12605s0005,
Araha.24369s0002, Araha.53453s0001, Araha.24483s0002, Araha.19199s0002, Araha.5821s0005, Araha.1578s0021, Araha.2771s0008, Araha.6542s0003, Araha.30213s0004, Araha.12985s0008, Araha.9585s0001, Araha.10007s0011, Araha.30214s0002, Araha.17083s0010, Araha.4685s0007, Araha.19926s0007, Araha.0437s0005, Araha.3403s0035, Araha.55135s0001, Araha.28327s0001, Araha.39200s0006, Araha.23444s0001, Araha.11267s0002, Araha.12146s0002, Araha.33049s0010,
Araha.54754s0002, Araha.1295s0020, Araha.7305s0003, Araha.30365s0004, Araha.1713s0002, Araha.30916s0003, Araha.0173s0019, Araha.1811s0002, Araha.24457s0001, Araha.28640s0001, Araha.1084s0048, Araha.67155s0001, Araha.6988s0002, Araha.5354s0007, Araha.2773s0026, Araha.3398s0006, Araha.25874s0013, Araha.6988s0001, Araha.2699s0011, Araha.10263s0002, Araha.17802s0001, Araha.0408s0001, Araha.43278s0002, Araha.13195s0003, Araha.43530s0002,
Araha.9089s0004, Araha.12053s0004, Araha.43445s0001, Araha.18937s0002, Araha.0310s0007, Araha.9569s0005, Araha.2933s0006, Araha.46532s0001, Araha.2773s0020, Araha.3034s0017, Araha.3134s0011, Araha.22350s0003, Araha.7900s0005, Araha.25874s0012, Araha.10896s0006, Araha.18623s0001, Araha.0898s0010, Araha.12146s0003, Araha.7389s0006, Araha.6236s0017, Araha.0643s0001, Araha.1433s0008, Araha.13126s0004, Araha.3780s0003, Araha.0110s0001,
Araha.7837s0002, Araha.7513s0009, Araha.49879s0006, Araha.3205s0019, Araha.56135s0001, Araha.32369s0001, Araha.22749s0003, Araha.1610s0030, Araha.65784s0001, Araha.30916s0004, Araha.13329s0001, Araha.14063s0001, Araha.21275s0001, Araha.17871s0001, Araha.2031s0004, Araha.32821s0001, Araha.23215s0002, Araha.12210s0020, Araha.34695s0002, Araha.14290s0001, Araha.21183s0001, Araha.3362s0053, Araha.3091s0013, Araha.14169s0012, Araha.19195s0002,
Araha.11551s0010, Araha.7076s0001, Araha.0568s0006, Araha.2504s0008, Araha.23987s0002, Araha.0689s0011, Araha.38628s0003, Araha.2521s0006, Araha.32519s0002, Araha.19926s0008, Araha.0689s0010, Araha.0568s0007, Araha.11267s0001, Araha.25971s0003, Araha.12661s0002, Araha.30285s0001, Araha.30043s0001, Araha.7513s0013, Araha.9216s0001, Araha.22749s0002, Araha.1482s0005, Araha.24857s0001, Araha.3134s0010, Araha.11630s0012, Araha.2163s0003

Regulon: Araha.4300s0012 targets
